TRNA-queuosine biosynthesis in Streptococcus viridans

Class: tRNA modification. Proteins placed by automatic annotation (unreviewed entries).

Member: tRNA-guanosine(34) preQ1 transglycosylase (EC 2.4.2.29). Genes: tgt (NCTC3166_00129, A0A3S4PYJ9)
  7-aminomethyl-7-carbaguanine + guanosine(34) in tRNA = 7-aminomethyl-7-carbaguanosine(34) in tRNA + guanine [RHEA:24104]
Member: S-adenosylmethionine:tRNA ribosyltransferase-isomerase (EC 2.4.99.17). Genes: queA (NCTC3166_00715, A0A447Z3R4)
  7-aminomethyl-7-carbaguanosine(34) in tRNA + S-adenosyl-L-methionine = epoxyqueuosine(34) in tRNA + adenine + L-methionine + 2 H(+) [RHEA:32155]
